A KEGG organism pathway
Organism: Myotis daubentonii (Daubenton's bat) (Eukaryotes > Animals > Mammals > Chiroptera)
Derived from the reference map by orthology, which does not show that the pathway is active here.

## Interactions and regulation (reference wiring, genes placed by orthology)
- CRB2 binds CRB2.
- CDH1 binds CDH1.
- PARD3 binds PARD6A/PARD6B/PARD6G.
- PARD6A/PARD6B/PARD6G binds PRKCZ/PRKCI.
- PATJ binds PALS1.
- PALS1 binds AMOT.
- AMOT binds YAP1/WWTR1/132235342 [YAP1].
- LIMD1/WTIP/AJUBA inhibits SAV1 and LATS2/LATS1.
- LATS2/LATS1 inhibits YAP1/WWTR1/132235342 [YAP1] by phosphorylation.
- The complex of LLGL1/LLGL2 + SCRIB + DLG1 group (DLG1, DLG2, DLG3, DLG4, DLG5) indirectly inhibits YAP1/WWTR1/132235342 [YAP1].
- The complex of WWC1 + NF2 + FRMD1/FRMD6 indirectly activates STK3.
- STK3 activates LATS2/LATS1 and MOB1A/MOB1B by phosphorylation.
- BTRC/FBXW11 inhibits YAP1/WWTR1/132235342 [YAP1].
- CSNK1D/CSNK1E inhibits YAP1/WWTR1/132235342 [YAP1].
- The complex of YAP1/WWTR1/132235342 [YAP1] + TP73 induces expression of BBC3.
- The complex of YAP1/WWTR1/132235342 [YAP1] + TEAD2 group (TEAD2, TEAD4, TEAD3, TEAD1) induces expression of CCN2 and GLI2.
- TGFB1/TGFB2/TGFB3 activates TGFBR1/TGFBR2.
- TGFBR1/TGFBR2 activates SMAD2/SMAD3 by phosphorylation.
- SMAD2/SMAD3 activates BMPR1A/BMPR1B/BMPR2 and SMAD1 by phosphorylation.
- SMAD2/SMAD3 binds SMAD4.
- BMPR1A/BMPR1B/BMPR2 activates SMAD1 by phosphorylation.
- SMAD1 binds SMAD4.
- YAP1/132235342 [YAP1] inhibits TGFBR1/TGFBR2 and SMAD2/SMAD3.
- RASSF6 inhibits STK3.
- RASSF1 activates STK3.
- PPP2CB group (PPP2CB, PPP2CA, PPP2R1A, PPP2R1B, PPP2R2D, PPP2R2C, PPP2R2A, PPP2R2B, 132219896 [PPP2R2]) inhibits STK3 by dephosphorylation.
- PPP2CB group activates YAP1/WWTR1/132235342 [YAP1] by dephosphorylation.
- The complex of PPP1CB group (PPP1CB, PPP1CC, PPP1CA, 132212742 [PPP1C]) + TP53BP2 activates YAP1/WWTR1/132235342 [YAP1] by dephosphorylation.
- YAP1/WWTR1/132235342 [YAP1] induces expression of AREG, AFP/132218095 [AFP], ITGB2 and FGF1.
- The complex of SMAD4 + YAP1/WWTR1/132235342 [YAP1] + SMAD2/SMAD3 induces expression of SERPINE1 and CCN2.
- BMP2 group (BMP2, BMP4, BMP5, BMP6, BMP7, GDF5, GDF6, GDF7, AMH) activates BMPR1A/BMPR1B/BMPR2.
- WNT1 group (WNT1, WNT2B, WNT2, WNT4, WNT5A, WNT5B, WNT6, WNT7B, WNT7A, WNT9B, WNT9A, WNT10B, WNT10A, WNT11, WNT16) activates FZD7 group (FZD7, FZD1, FZD2, FZD3, FZD4, FZD8, FZD5, FZD6, FZD10, FZD9).
- FZD7 group activates DVL2/DVL3/DVL1.
- The complex of CSNK1D/CSNK1E + DVL2/DVL3/DVL1 inhibits GSK3B.
- GSK3B inhibits the complex of CTNNB1 + APC/APC2 + AXIN1/AXIN2 by phosphorylation.
- The complex of WWTR1 + YWHAQ group (YWHAQ, YWHAZ, YWHAB, YWHAE, YWHAH, YWHAG, 132234135 [YWHAG_H]) inhibits CSNK1D/CSNK1E.
- CTNNB1 activates TCF7 group (TCF7, TCF7L1, TCF7L2, LEF1).
- The complex of SMAD1 + SMAD4 + YAP1/132235342 [YAP1] induces expression of ID1 and ID2.
- The complex of TCF7 group + TEAD2 group + YAP1/132235342 [YAP1] induces expression of AXIN1/AXIN2, NKD1/NKD2, MYC, CCND1/CCND2/CCND3, SOX2, SNAI2 and BIRC2/BIRC3/132230544 [BIRC2_3].
- ACTG1/ACTB indirectly activates STK3.
- CTNNA2/CTNNA3/CTNNA1 activates YWHAQ group.
- YWHAQ group binds YAP1/WWTR1/132235342 [YAP1].

## Genes
- WNT2B (132221035): wingless-type MMTV integration site family, member 2 [K00182]
- WNT2 (132242671): wingless-type MMTV integration site family, member 2 [K00182]
- WNT4 (132231559): wingless-type MMTV integration site family, member 4 [K00408]
- WNT5A (132215278): wingless-type MMTV integration site family, member 5 [K00444]
- WNT5B (132228090): wingless-type MMTV integration site family, member 5 [K00444]
- WNT6 (132238244): wingless-type MMTV integration site family, member 6 [K00445]
- WNT7B (132226883): wingless-type MMTV integration site family, member 7 [K00572]
- WNT7A (132230604): wingless-type MMTV integration site family, member 7 [K00572]
- WNT9B (132218531): wingless-type MMTV integration site family, member 9 [K01064]
- WNT9A (132234644): wingless-type MMTV integration site family, member 9 [K01064]
- WNT10B (132227532): wingless-type MMTV integration site family, member 10 [K01357]
- WNT10A (132238245): wingless-type MMTV integration site family, member 10 [K01357]
- WNT11 (132240776): wingless-type MMTV integration site family, member 11 [K01384]
- WNT16 (132242692): wingless-type MMTV integration site family, member 16 [K01558]
- APC (132233350): adenomatosis polyposis coli protein [K02085]
- APC2 (132235263): adenomatosis polyposis coli protein [K02085]
- CTNNB1 (132215742): catenin beta-1 isoform X1 [K02105]
- AXIN1 (132232839): axin 1 [K02157]
- FZD2 (132218737): frizzled 2 [K02235]
- FZD3 (132235344): frizzled 3 [K02329]
- DVL2 (132218096): segment polarity protein dishevelled [K02353]
- DVL3 (132230165): segment polarity protein dishevelled [K02353]
- DVL1 (132231798): segment polarity protein dishevelled [K02353]
- FZD4 (132240698): frizzled 4 [K02354]
- FZD8 (132211498): frizzled 5/8 [K02375]
- FZD5 (132238168): frizzled 5/8 [K02375]
- FZD6 (132219637): frizzled 6 [K02376]
- FZD7 (132238132): frizzled 1/7 [K02432]
- FZD1 (132242922): frizzled 1/7 [K02432]
- TCF7 (132235660): transcription factor 7 isoform X1 [K02620]
- FZD10 (132221664): frizzled 9/10 [K02842]
- FZD9 (132233197): frizzled 9/10 [K02842]
- GSK3B (132230375): glycogen synthase kinase-3 beta isoform X1 [K03083; EC 2.7.11.26]
- WNT1 (132226098): wingless-type MMTV integration site family, member 1 [K03209]
- NKD1 (132217600): naked cuticle [K03213]
- NKD2 (132233632): naked cuticle [K03213]
- BTRC (132214253): F-box and WD-40 domain protein 1/11 [K03362]
- FBXW11 (132235961): F-box and WD-40 domain protein 1/11 [K03362]
- PPP2R1A (132216103): serine/threonine-protein phosphatase 2A 65 kDa regulatory subunit A alpha isoform [K03456]
- PPP2R1B (132240540): serine/threonine-protein phosphatase 2A 65 kDa regulatory subunit A beta isoform isoform X1 [K03456]
- SERPINE1 (132233243): plasminogen activator inhibitor 1 [K03982]
- PARD3 (132211126): partitioning defective 3 homolog isoform X1 [K04237]
- PPP2R2D (132214434): serine/threonine-protein phosphatase 2A 55 kDa regulatory subunit B delta isoform isoform X1 [K04354]
- 132219896: LOW QUALITY PROTEIN: serine\/threonine-protein phosphatase 2A 55 kDa regulatory subunit B delta isoform-like [K04354]
- PPP2R2C (132221673): protein phosphatase 2, regulatory subunit B, gamma isoform X1 [K04354]
- PPP2R2A (132234697): serine/threonine-protein phosphatase 2A 55 kDa regulatory subunit B alpha isoform isoform X1 [K04354]
- PPP2R2B (132235812): serine/threonine-protein phosphatase 2A 55 kDa regulatory subunit B beta isoform isoform X1 [K04354]
- MYC (132219747): myc proto-oncogene protein [K04377]
- PPP2CB (132228665): serine/threonine-protein phosphatase 2A catalytic subunit beta isoform isoform X1 [K04382; EC 3.1.3.16]
- PPP2CA (132235650): serine/threonine-protein phosphatase 2A catalytic subunit alpha isoform [K04382; EC 3.1.3.16]
- AXIN2 (132218613): axin 2 [K04385]
- TGFBR2 (132215631): TGF-beta receptor type-2 isoform X1 [K04388; EC 2.7.11.30]
- STK3 (132219684): serine/threonine-protein kinase 3 isoform X1 [K04412]
- TCF7L1 (132213149): transcription factor 7-like 1 isoform X1 [K04490]
- TCF7L2 (132214342): transcription factor 7-like 2 isoform X1 [K04491]
- LEF1 (132214590): lymphoid enhancer-binding factor 1 isoform X1 [K04492]
- SMAD2 (132240000): mothers against decapentaplegic homolog 2 [K04500]
- SMAD4 (132240023): mothers against decapentaplegic homolog 4 [K04501]
- CCND1 (132241301): G1/S-specific cyclin-D1 isoform X1 [K04503]
- BMP4 (132234482): bone morphogenetic protein 4 [K04662]
- BMP5 (132237199): bone morphogenetic protein 5 [K04663]
- GDF5 (132239559): growth differentiation factor 5 [K04664]
- AMH (132235240): anti-mullerian hormone [K04665]
- BMPR2 (132238134): bone morphogenetic protein receptor type-2 [K04671; EC 2.7.11.30]
- BMPR1A (132214699): bone morphogenetic protein receptor type-1A [K04673; EC 2.7.11.30]
- TGFBR1 (132212192): TGF-beta receptor type-1 isoform X1 [K04674; EC 2.7.11.30]
- SMAD1 (132235489): mothers against decapentaplegic homolog 1 [K04676]
- ID1 (132239488): DNA-binding protein inhibitor ID-1 [K04680]
- CDH1 (132217424): cadherin-1 isoform X1 [K05689]
- CTNNA2 (132213161): catenin alpha-2 isoform X1 [K05691]
- CTNNA3 (132214917): catenin alpha-3 [K05691]
- CTNNA1 (132235696): catenin alpha-1 [K05691]
- ACTG1 (132219202): actin, cytoplasmic 2 [K05692]
- ACTB (132236028): actin, cytoplasmic 1 [K05692]
- SNAI2 (132219943): zinc finger protein SNAI2 [K05706]
- PRKCI (132230097): protein kinase C iota type isoform X1 [K06069; EC 2.7.11.13]
- PALS1 (132233022): MAGUK p55 subfamily member 5 [K06091]
- PATJ (132231003): InaD-like protein [K06092]
- PARD6A (132217462): partitioning defective 6 homolog alpha [K06093]
- PARD6B (132239243): partitioning defective 6 homolog beta isoform X1 [K06093]
- PARD6G (132239720): partitioning defective 6 homolog gamma [K06093]
- LLGL1 (132217916): lethal(2) giant larvae protein [K06094]
- LLGL2 (132219096): lethal(2) giant larvae protein [K06094]
- 132212742: serine\/threonine-protein phosphatase PP1-gamma catalytic subunit A-like [K06269; EC 3.1.3.16]
- PPP1CB (132213506): serine/threonine-protein phosphatase PP1-beta catalytic subunit [K06269; EC 3.1.3.16]
- PPP1CC (132221703): serine/threonine-protein phosphatase PP1-gamma catalytic subunit [K06269; EC 3.1.3.16]
- PPP1CA (132241338): serine/threonine-protein phosphatase PP1-alpha catalytic subunit [K06269; EC 3.1.3.16]
- ITGB2 (132229971): integrin beta-2 isoform X1 [K06464]
- YWHAE (132218260): 14-3-3 protein epsilon [K06630]
- MOB1A (132213200): MOB kinase activator 1 [K06685]
- MOB1B (132218244): MOB kinase activator 1 [K06685]
- CCN2 (132236892): connective tissue growth factor (insulin-like growth factor-binding protein 8) [K06827]
- LATS2 (132228198): serine/threonine-protein kinase LATS1/2 [K08791; EC 2.7.11.1]
- LATS1 (132236796): serine/threonine-protein kinase LATS1/2 [K08791; EC 2.7.11.1]
- CSNK1D (132219236): casein kinase 1, delta [K08959; EC 2.7.11.1]
- CSNK1E (132226969): casein kinase 1, epsilon [K08960; EC 2.7.11.1]
- TEAD2 (132216205): transcriptional enhancer factor [K09448]
- TEAD4 (132228052): transcriptional enhancer factor [K09448]
- TEAD3 (132237418): transcriptional enhancer factor [K09448]
- TEAD1 (132240973): transcriptional enhancer factor [K09448]
- AREG (132217961): amphiregulin [K09782]
- RASSF1 (132215824): ras association domain-containing protein 1 isoform X1 [K09850]
- RASSF6 (132218084): Ras association domain-containing protein 6 [K09854]
- BBC3 (132216674): Bcl-2-binding component 3 [K10132]
- TP73 (132231754): tumor protein p73 [K10148]
- CCND2 (132228041): G1/S-specific cyclin-D2 [K10151]
- CCND3 (132237332): G1/S-specific cyclin-D3 isoform X1 [K10152]
- DLG4 (132218093): discs large protein 4 [K11828]
- DLG2 (132240714): discs large protein 2 [K12075]
- DLG1 (132230265): disks large homolog 1 isoform X1 [K12076]
- TGFB1 (132216839): transforming growth factor beta-1 proprotein [K13375]
- TGFB2 (132222581): transforming growth factor beta-2 proprotein isoform X1 [K13376]
- TGFB3 (132231120): transforming growth factor beta-3 proprotein [K13377]
- BMPR1B (132216060): bone morphogenetic protein receptor type-1B [K13578; EC 2.7.11.30]
- 132230544: baculoviral IAP repeat-containing protein 2/3 [K16060]
- BIRC2 (132240624): LOW QUALITY PROTEIN: baculoviral IAP repeat-containing protein 2 [K16060]
- BIRC3 (132240625): baculoviral IAP repeat-containing protein 3 [K16060]
- 132218095: alpha-fetoprotein [K16144]
- AFP (132227264): alpha-fetoprotein [K16144]
- SCRIB (132219790): protein scribble [K16175]
- YWHAQ (132213651): 14-3-3 protein beta/theta/zeta [K16197]
- YWHAZ (132219657): 14-3-3 protein beta/theta/zeta [K16197]
- YWHAB (132239914): 14-3-3 protein beta/theta/zeta [K16197]
- YWHAH (132221969): 14-3-3 protein gamma/eta [K16198]
- YWHAG (132233215): 14-3-3 protein gamma/eta [K16198]
- 132234135: 14-3-3 protein gamma/eta [K16198]
- BMP6 (132230706): bone morphogenetic protein 6 [K16620]
- BMP7 (132239215): bone morphogenetic protein 7 [K16621]
- CRB2 (132212365): protein crumbs [K16681]
- LIMD1 (132215682): (RefSeq) LIM domain-containing protein 1 isoform X1 [K16682]
- WTIP (132217037): (RefSeq) Wilms tumor protein 1-interacting protein isoform X1 [K16682]
- AJUBA (132240476): (RefSeq) LIM domain-containing protein ajuba isoform X1 [K16682]
- NF2 (132221656): merlin [K16684]
- WWC1 (132235944): protein KIBRA [K16685]
- SAV1 (132234937): scaffold protein salvador [K16686]
- 132235342: transcriptional coactivator YAP1 [K16687]
- YAP1 (132240630): transcriptional coactivator YAP1 [K16687]
- SOX2 (132230145): transcription factor SOX2 (SOX group B) [K16796]
- GLI2 (132238718): zinc finger protein GLI2 [K16798]
- AMOT (132224993): angiomotin [K16819]
- WWTR1 (132230547): WW domain-containing transcription regulator protein 1 [K16820]
- FRMD1 (132236696): FERM domain-containing protein 1 [K16821]
- FRMD6 (132234800): FERM domain-containing protein 6 [K16822]
- TP53BP2 (132222450): apoptosis-stimulating of p53 protein 2 [K16823]
- ID2 (132213665): DNA-binding protein inhibitor ID2 [K17693]
- FGF1 (132235794): fibroblast growth factor 1 [K18496]
- PRKCZ (132231774): protein kinase C zeta type isoform X1 [K18952; EC 2.7.11.13]
- GDF6 (132219704): growth differentiation factor 6 [K20012]
- GDF7 (132213603): growth differentiation factor 7 [K20013]
- DLG3 (132225017): discs large protein 3 [K21098]
- BMP2 (132239366): bone morphogenetic protein 2 [K21283]
- SMAD3 (132235306): mothers against decapentaplegic homolog 3 isoform X1 [K23605]
- DLG5 (132214793): discs large protein 5 [K24050]

The pathway described above: Hippo signaling pathway - Myotis daubentonii (Daubenton's bat)
KEGG pathway mdt04390
Class: Environmental Information Processing > Signal transduction

Hippo signaling is an evolutionarily conserved signaling pathway that controls organ size from flies to humans. In humans and mice, the pathway consists of the MST1 and MST2 kinases, their cofactor Salvador and LATS1 and LATS2. In response to high cell densities, activated LATS1/2 phosphorylates the transcriptional coactivators YAP and TAZ, promoting its cytoplasmic localization, leading to cell apoptosis and restricting organ size overgrowth. When the Hippo pathway is inactivated at low cell density, YAP/TAZ translocates into the nucleus to bind to the transcription enhancer factor (TEAD/TEF) family of transcriptional factors to promote cell growth and proliferation. YAP/TAZ also interacts with other transcriptional factors or signaling molecules, by which Hippo pathway-mediated processes are interconnected with those of other key signaling cascades, such as those mediated by TGF-beta and Wnt growth factors.
